Glycolysis / Gluconeogenesis in Arthrobacter sp. FB24
Subsystem of KBase model GCF_000196235.1, a genome-scale metabolic model of Arthrobacter sp. FB24. It holds 23 reactions and 53 genes.
The model file names no subsystems; reactions are grouped by the subsystem or pathway that their identifiers have in BiGG, VMH, KEGG or MetaCyc, so a group may be only a fragment of its pathway.

reaction | equation | compartment | EC | gene rule | PMID
rxn03482_c0: Salicin 6-phosphate glucohydrolase | H2O + Salicin-6P → beta-D-Glucose 6-phosphate + Saligenin | cytosol | 3.2.1.86 | ARTH_RS09570 and ARTH_RS14725 | -
rxn02380_c0: beta-D-Glucose 6-phosphate ketol-isomerase | beta-D-Glucose 6-phosphate ⇌ D-fructose-6-phosphate | cytosol | 5.3.1.9 | ARTH_RS10590 | -
rxn01977_c0: alpha-D-Glucose 6-phosphate ketol-isomerase | D-glucose-6-phosphate ⇌ beta-D-Glucose 6-phosphate | cytosol | 5.1.3.15, 5.3.1.9 | ARTH_RS10590 | -
rxn00305_c0: GTP:oxaloacetate carboxy-lyase (adding GTP;phosphoenolpyruvate-forming) | Oxaloacetate + GTP → CO2 + GDP + Phosphoenolpyruvate | cytosol | 4.1.1.32 | ARTH_RS03415 | -
rxn00148_c0: ATP:pyruvate 2-O-phosphotransferase | ATP + Pyruvate ⇌ ADP + Phosphoenolpyruvate + H+ | cytosol | 2.7.1.40 | ARTH_RS08620 | -
rxn00459_c0: 2-phospho-D-glycerate hydro-lyase (phosphoenolpyruvate-forming) | 2-Phospho-D-glycerate ⇌ H2O + Phosphoenolpyruvate | cytosol | 4.2.1.11 | ARTH_RS05815 | -
rxn00499_c0: (S)-Lactate:NAD+ oxidoreductase | NAD + L-Lactate ⇌ NADH + Pyruvate + H+ | cytosol | 1.1.1.27 | ARTH_RS16945 and ARTH_RS20190 | -
rxn00011_c0: pyruvate:thiamin diphosphate acetaldehydetransferase (decarboxylating) | Pyruvate + TPP + H+ → CO2 + 2-Hydroxyethyl-ThPP | cytosol | 1.2.4.1, 2.2.1.6, 4.1.1.1 | (ARTH_RS12880 and ARTH_RS12875) or (ARTH_RS12495 and ARTH_RS17310) or (ARTH_RS07020 and ARTH_RS02595 and ARTH_RS20435 and ARTH_RS20440) | -
rxn02342_c0: 2-(alpha-Hydroxyethyl)thiamine diphosphate:lipoamide | Lipoamide + 2-Hydroxyethyl-ThPP ⇌ TPP + S-Acetyldihydrolipoamide | cytosol | 1.2.4.1 | (ARTH_RS12495 and ARTH_RS17310) or (ARTH_RS02595 and ARTH_RS20435 and ARTH_RS07020 and ARTH_RS20440) | -
rxn01871_c0: acetyl-CoA:enzyme N6-(dihydrolipoyl)lysine S-acetyltransferase | Acetyl-CoA + Dihydrolipoamide ⇌ CoA + S-Acetyldihydrolipoamide | cytosol | 2.3.1.12 | ARTH_RS02590 | -
rxn03481_c0: Arbutin 6-phosphate glucohydrolase | H2O + Arbutin-6P → Quinol + beta-D-Glucose 6-phosphate | cytosol | 3.2.1.86 | ARTH_RS09570 and ARTH_RS14725 | -
rxn01106_c0: 2-Phospho-D-glycerate 2,3-phosphomutase | 2-Phospho-D-glycerate ⇌ 3-Phosphoglycerate | cytosol | 5.4.2.1, 5.4.2.11, 5.4.2.12 | ARTH_RS00375 and ARTH_RS09895 and ARTH_RS03690 and ARTH_RS20470 | -
rxn01100_c0: ATP:3-phospho-D-glycerate 1-phosphotransferase | ATP + 3-Phosphoglycerate ⇌ ADP + 1,3-Bisphospho-D-glycerate | cytosol | 2.7.2.3 | ARTH_RS10555 | -
rxn00781_c0: D-Glyceraldehyde-3-phosphate:NAD+ oxidoreductase(phosphorylating) | NAD + Phosphate + Glyceraldehyde3-phosphate ⇌ NADH + H+ + 1,3-Bisphospho-D-glycerate | cytosol | 1.2.1.12, 1.2.1.59 | ARTH_RS10550 | -
rxn01103_c0: 3-Phospho-D-glyceroyl phosphate phosphohydrolase | H2O + 1,3-Bisphospho-D-glycerate → Phosphate + H+ + 3-Phosphoglycerate | cytosol | 3.6.1.7 | ARTH_RS04690 | -
rxn00782_c0: D-Glyceraldehyde-3-phosphate:NADP+ oxidoreductase(phosphorylating) | NADPH + H+ + 1,3-Bisphospho-D-glycerate → NADP + Phosphate + Glyceraldehyde3-phosphate | cytosol | 1.2.1.13, 1.2.1.59 | ARTH_RS12360 | -
rxn00747_c0: D-glyceraldehyde-3-phosphate aldose-ketose-isomerase | Glyceraldehyde3-phosphate ⇌ Glycerone-phosphate | cytosol | 5.3.1.1 | ARTH_RS04245 or (ARTH_RS10560 and ARTH_RS04545) | -
rxn00779_c0: D-glyceraldehyde 3-phosphate:NADP+ oxidoreductase | H2O + NADP + Glyceraldehyde3-phosphate → NADPH + 2 H+ + 3-Phosphoglycerate | cytosol | 1.2.1.9 | ARTH_RS09555 | -
rxn00543_c0: Ethanol:NAD+ oxidoreductase | NAD + Ethanol ⇌ NADH + H+ + Acetaldehyde | cytosol | 1.1.1.1, 1.1.1.71 | ARTH_RS01315 and ARTH_RS09260 and ARTH_RS15690 and ARTH_RS13380 and ARTH_RS09800 and ARTH_RS09250 and ARTH_RS01750 and ARTH_RS06690 | -
rxn00506_c0: Acetaldehyde:NAD+ oxidoreductase | H2O + NAD + Acetaldehyde → NADH + Acetate + 2 H+ | cytosol | 1.2.1.3, 1.2.1.5 | ARTH_RS08760 and ARTH_RS15695 and ARTH_RS17800 and ARTH_RS09415 and ARTH_RS09585 and ARTH_RS18220 and ARTH_RS18060 and ARTH_RS11955 | -
rxn00175_c0: Acetate:CoA ligase (AMP-forming) | ATP + CoA + Acetate ⇌ PPi + AMP + Acetyl-CoA + H+ | cytosol | 6.2.1.1 | ARTH_RS02225 and ARTH_RS08945 and ARTH_RS02605 and ARTH_RS07760 and ARTH_RS17130 and ARTH_RS02720 | -
rxn00704_c0: alpha-D-Glucose 1-phosphate 1,6-phosphomutase | Glucose-1-phosphate ⇌ D-glucose-6-phosphate | cytosol | 5.4.2.2, 5.4.2.5 | ARTH_RS00690 | -
rxn01171_c0: D-glucose 1-epimerase | D-Glucose ⇌ beta-D-Glucose | cytosol | 5.1.3.3 | ARTH_RS05900 | -